Organism: Chitinimonas arctica. Proteins placed by automatic annotation (unreviewed entries).

Sub-pathway: 7,8-diaminononanoate from 8-amino-7-oxononanoate (SAM route)
Step 1 of 1: adenosylmethionine--8-amino-7-oxononanoate transaminase (EC 2.6.1.62). Genes: bioA (FNU76_09390, A0A516SEH2)
  (8S)-8-amino-7-oxononanoate + S-adenosyl-L-methionine = S-adenosyl-4-methylsulfanyl-2-oxobutanoate + (7R,8S)-7,8-diammoniononanoate [RHEA:16861]

Sub-pathway: biotin from 7,8-diaminononanoate
Step 1 of 2: dethiobiotin synthase (EC 6.3.3.3). Genes: bioD (FNU76_14565, A0A516SH41)
  (7R,8S)-7,8-diammoniononanoate + CO2 + ATP = (4R,5S)-dethiobiotin + ADP + phosphate + 3 H(+) [RHEA:15805]
Step 2 of 2: biotin synthase (EC 2.8.1.6). Genes: bioB (FNU76_17645, A0A516SIP5)
  (4R,5S)-dethiobiotin + (sulfur carrier)-SH + 2 reduced [2Fe-2S]-[ferredoxin] + 2 S-adenosyl-L-methionine = (sulfur carrier)-H + biotin + 2 5'-deoxyadenosine + 2 L-methionine + 2 oxidized [2Fe-2S]-[ferredoxin] [RHEA:22060]

Not placed at a step:
Member: 8-amino-7-oxononanoate synthase (EC 2.3.1.47). Genes: bioF (FNU76_13720, A0A516SMD9)
  6-carboxyhexanoyl-[ACP] + L-alanine + H(+) = (8S)-8-amino-7-oxononanoate + holo-[ACP] + CO2 [RHEA:42288]
Member: pimeloyl-[acyl-carrier protein] methyl ester esterase (EC 3.1.1.85). Genes: bioH (FNU76_13725, A0A516SGV6)
  6-carboxyhexanoyl-[ACP] methyl ester + H2O = 6-carboxyhexanoyl-[ACP] + methanol + H(+) [RHEA:42700]

Pathway: biotin biosynthesis (cofactor biosynthesis) in Chitinimonas arctica.
